Acetyl-CoA biosynthesis in Leifsonia aquatica

Class: Metabolic intermediate biosynthesis. Proteins placed by automatic annotation (unreviewed entries).

Sub-pathway: acetyl-CoA from acetate
Step 1 of 2: acetate kinase (EC 2.7.2.1). Genes: ackA (FHX33_000017, A0A7W4YHZ1)
  acetate + ATP = acetyl phosphate + ADP [RHEA:11352]
Step 2 of 2: phosphate acetyltransferase (EC 2.3.1.8). Genes: FHX33_000016 (A0A7W4US58)
  acetyl-CoA + phosphate = acetyl phosphate + CoA [RHEA:19521]
